Organism: Aspergillus chevalieri. Proteins placed by automatic annotation (unreviewed entries).

Sub-pathway: D-glucuronate from myo-inositol
Step 1 of 1: inositol oxygenase (EC 1.13.99.1). Genes: ACHE_80742A (A0A7R7VXZ7), ACHE_40995A (A0A7R7ZPA6)
  myo-inositol + O2 = D-glucuronate + H2O + H(+) [RHEA:23696]

Pathway: myo-inositol degradation into D-glucuronate (polyol metabolism) in Aspergillus chevalieri.
